Organism: Methanofollis liminatans DSM 4140. Proteins placed by automatic annotation (unreviewed entries).

Other members. Genes: thyA (Metli_0429, J1L086)

Pathway: dTTP biosynthesis (pyrimidine metabolism) in Methanofollis liminatans DSM 4140.
